Pentose and glucuronate interconversions - Bacillus thuringiensis serovar konkukian 97-27
KEGG pathway btk00040
Organism: Bacillus thuringiensis serovar konkukian 97-27 (Prokaryotes > Bacteria > Bacilli > Bacillus)
Genes are placed on KEGG's reference pathway by orthology. The organism may not use every step.
Class: Metabolism > Carbohydrate metabolism

Reactions:
  UDP-glucose <=> UDP-glucuronate. UDP-glucose + H2O + 2 NAD+ <=> UDP-glucuronate + 2 NADH + 2 H+ (R00286, EC 1.1.1.22). Catalysed by UDPglucose 6-dehydrogenase: ugd (BT9727_4879).
  D-Glucose 1-phosphate => UDP-glucose. UTP + D-Glucose 1-phosphate <=> Diphosphate + UDP-glucose (R00289, EC 2.7.7.9). Catalysed by UTP--glucose-1-phosphate uridylyltransferase: gtaB (BT9727_4630), gtaB (BT9727_4956).
  D-Ribulose 5-phosphate <=> D-Xylulose 5-phosphate (R01529, EC 5.1.3.1). Catalysed by ribulose-phosphate 3-epimerase: rpe (BT9727_3601).
  D-Ribulose 1-phosphate <=> Glycerone phosphate + Glycolaldehyde (R12696, EC 4.1.2.17). Catalysed by L-fuculose-phosphate aldolase: fucA (BT9727_0317).

Compounds on the reference map, across all species:
Pyruvate; 2-Oxoglutarate; UDP-glucose; D-Glucose 1-phosphate; Glycerone phosphate; Glycerol; UDP-glucuronate; D-Xylose; D-Glucuronate; D-Ribulose 5-phosphate; 2-Dehydro-3-deoxy-D-gluconate; D-Arabinose; D-Xylulose 5-phosphate; L-Arabinose; Glycolaldehyde; D-Ribulose; D-Xylulose; L-Xylulose; D-Galacturonate; Xylitol; 2,5-Dioxopentanoate; Pectate; Ribitol; D-Lyxose; D-Xylonate; L-Ribulose; D-Mannonate; L-Arabitol; D-Tagaturonate; 3-Dehydro-L-gulonate; Pectin; CDP-ribitol; L-Gulonate; D-Altronate; D-Fructuronate; D-Ribitol 5-phosphate; L-Ribulose 5-phosphate; L-Lyxose; D-Arabitol; D-Xylonolactone; Digalacturonate; L-Glyceraldehyde; D-Xylono-1,4-lactone; beta-D-Glucuronoside; L-Xylulose 5-phosphate; 2-Dehydro-3-deoxy-D-xylonate; 5-Dehydro-4-deoxy-D-glucuronate; (4S)-4,6-Dihydroxy-2,5-dioxohexanoate; (4R,5S)-4,5,6-Trihydroxy-2,3-dioxohexanoate; D-Glucuronate 1-phosphate; L-Xylonate; L-Lyxonate; 4-(4-Deoxy-alpha-D-gluc-4-enuronosyl)-D-galacturonate; L-Xylulose 1-phosphate; 3-Dehydro-L-gulonate 6-phosphate; L-Galactonate; 2-Dehydro-3-deoxy-L-galactonate; D-Ribulose 1-phosphate; 4-Deoxy-L-threo-hex-4-enopyranuronate

Related pathways:
  Glycolysis / Gluconeogenesis; Citrate cycle (TCA cycle); Pentose phosphate pathway; Galactose metabolism; Ascorbate and aldarate metabolism; Starch and sucrose metabolism; Amino sugar and nucleotide sugar metabolism; Glycerolipid metabolism; Inositol phosphate metabolism; Riboflavin metabolism
